Pathway: Streptomycin biosynthesis - Flavivirga eckloniae
KEGG pathway fek00521
Organism: Flavivirga eckloniae (Prokaryotes > Bacteria > Bacteroidota > Flavivirga)
Derived from the reference map by orthology, which does not show that the pathway is active here.
Class: Metabolism > Biosynthesis of other secondary metabolites

Streptomycin is an aminocyclitol-aminoglycoside antibiotic produced by Streptomyces griseus. Streptomycin consists of aminocyclitol (streptidine), 6-deoxyhexose (streptose), and N-methyl-L-glucosamine moieties, which are formed by independent biosynthetic pathways. All of the moieties are derived from D-glucose. The streptidine moiety is synthesized via myo-inositol, which is then oxidized at C-1 and transaminated to give scyllo-inosamine. After phosphorylation, the compound is transamidinated by arginine. The same procedure is repeated at the C-3 position. The streptose moiety is made from D-glucose via a dTDP-glucose pathway. The exact biosynthetic route for the N-methyl-L-glucosamine moiety is unknown, though the biosynthetic gene cluster have been proposed.

## dTDP-L-Rha biosynthesis, Glc-1P => dTDP-L-Rha (module M00793, complete in this genome)
1. D-Glucose 1-phosphate => dTDP-glucose. dTTP + D-Glucose 1-phosphate <=> Diphosphate + dTDP-glucose (R02328, EC 2.7.7.24). Catalysed by glucose-1-phosphate thymidylyltransferase: rfbA (C1H87_12030), C1H87_11765.
2. dTDP-glucose => dTDP-4-oxo-6-deoxy-D-glucose. dTDP-glucose <=> dTDP-4-oxo-6-deoxy-D-glucose + H2O (R06513, EC 4.2.1.46). Catalysed by dTDP-glucose 4,6-dehydratase: C1H87_11920, rfbB (C1H87_12035).
3. dTDP-4-oxo-6-deoxy-D-glucose <=> dTDP-4-dehydro-beta-L-rhamnose (R06514, EC 5.1.3.13). Catalysed by dTDP-4-dehydrorhamnose 3,5-epimerase: rfbC (C1H87_12025).
4. dTDP-4-dehydro-beta-L-rhamnose => dTDP-L-rhamnose. dTDP-L-rhamnose + NADP+ <=> dTDP-4-dehydro-beta-L-rhamnose + NADPH + H+ (R02777, EC 1.1.1.133). Catalysed by dTDP-4-dehydrorhamnose reductase: rfbD (C1H87_12020).

## Further reactions
- D-Glucose 1-phosphate <=> D-Glucose 6-phosphate (R08639, EC 5.4.2.2). Catalysed by phosphoglucomutase: C1H87_19615.
- D-Glucose => D-Glucose 6-phosphate. ATP + D-Glucose <=> ADP + D-Glucose 6-phosphate (R00299, EC 2.7.1.2). Catalysed by glucokinase: C1H87_07280.

## Compounds on the reference map, across all species
D-Glucose; D-Glucose 6-phosphate; D-Glucose 1-phosphate; myo-Inositol; Streptomycin; dTDP-4-dehydro-beta-L-rhamnose; 2,4,6/3,5-Pentahydroxycyclohexanone; dTDP-glucose; Streptidine 6-phosphate; Streptomycin 6-phosphate; 1-Amino-1-deoxy-scyllo-inositol; Dihydrostreptomycin 6-phosphate; 1-Amino-1-deoxy-scyllo-inositol 4-phosphate; 1-Guanidino-1-deoxy-scyllo-inositol 4-phosphate; 1D-1-Guanidino-3-amino-1,3-dideoxy-scyllo-inositol; dTDP-L-rhamnose; dTDP-L-dihydrostreptose; 1D-myo-Inositol 3-phosphate; 1-Guanidino-1-deoxy-scyllo-inositol; 1D-1-Guanidino-1-deoxy-3-dehydro-scyllo-inositol; O-(1->4)-alpha-L-Dihydrostreptosyl-streptidine 6-phosphate; NDP-N-methyl-L-glucosamine; N1-Amidinostreptamine 6-phosphate; dTDP-4-oxo-6-deoxy-D-glucose

## Modules complete in this genome
- dTDP-L-Rha biosynthesis, Glc-1P => dTDP-L-Rha (M00793)

## Related pathways
- Polyketide sugar unit biosynthesis
